Tryptophan metabolism - Acidocella sp. MX-AZ03
KEGG pathway acim00380
Organism: Acidocella sp. MX-AZ03 (Prokaryotes > Bacteria > Alphaproteobacteria > Acidocella)
Derived from the reference map by orthology, which does not show that the pathway is active here.
Class: Metabolism > Amino acid metabolism

Reactions:
  Indole-3-acetaldehyde => Indole-3-acetate. Indole-3-acetaldehyde + NAD+ + H2O <=> Indole-3-acetate + NADH + H+ (R02678, EC 1.2.1.3). Catalysed by aldehyde dehydrogenase (NAD+): GT370_10775, GT370_20390.
  (Indol-3-yl)acetamide => Indole-3-acetate. (Indol-3-yl)acetamide + H2O <=> Indole-3-acetate + Ammonia (R03096, EC 3.5.1.4). Catalysed by amidase: GT370_19060.
  3-Indoleacetonitrile => Indole-3-acetate. 3-Indoleacetonitrile + 2 H2O <=> Indole-3-acetate + Ammonia (R03093, EC 3.5.5.1). Catalysed by nitrilase: GT370_18750.
  3-Hydroxykynurenamine => 4,8-Dihydroxyquinoline. 3-Hydroxykynurenamine + Oxygen <=> 4,8-Dihydroxyquinoline + Ammonia + Hydrogen peroxide (R04907, EC 1.4.3.4). Catalysed by monoamine oxidase: GT370_12700.
  2-Oxoadipate => Glutaryl-CoA. 2-Oxoadipate + CoA + NAD+ <=> Glutaryl-CoA + CO2 + NADH + H+ (R01933, EC 1.2.1.-). Catalysed by dihydrolipoyl dehydrogenase: lpdA (GT370_02695); 2-oxoglutarate dehydrogenase E2 component (dihydrolipoamide succinyltransferase): odhB (GT370_17370).
  Glutaryl-CoA => Crotonoyl-CoA. Glutaryl-CoA + Electron-transferring flavoprotein <=> Crotonoyl-CoA + Reduced electron-transferring flavoprotein + CO2 (R02488, EC 1.3.8.6). Catalysed by glutaryl-CoA dehydrogenase: GT370_09340.
  Crotonoyl-CoA => (S)-3-Hydroxybutanoyl-CoA. (S)-3-Hydroxybutanoyl-CoA <=> Crotonoyl-CoA + H2O (R03026, EC 4.2.1.17). Catalysed by enoyl-CoA hydratase: GT370_03235.
  Acetoacetyl-CoA => Acetyl-CoA. 2 Acetyl-CoA <=> CoA + Acetoacetyl-CoA (R00238, EC 2.3.1.9). Catalysed by acetyl-CoA C-acetyltransferase: GT370_19835.
  5-Hydroxykynurenamine => 4,6-Dihydroxyquinoline. 5-Hydroxykynurenamine + H2O + Oxygen <=> 4,6-Dihydroxyquinoline + Ammonia + Hydrogen peroxide + H2O (R04908, EC 1.4.3.4). Catalysed by monoamine oxidase: GT370_12700.
  Serotonin => 5-Hydroxyindoleacetaldehyde. Serotonin + H2O + Oxygen <=> 5-Hydroxyindoleacetaldehyde + Ammonia + Hydrogen peroxide (R02908, EC 1.4.3.4). Catalysed by monoamine oxidase: GT370_12700.
  5-Hydroxyindoleacetaldehyde => 5-Hydroxyindoleacetate. 5-Hydroxyindoleacetaldehyde + NAD+ + H2O <=> 5-Hydroxyindoleacetate + H+ + NADH (R04903, EC 1.2.1.3). Catalysed by aldehyde dehydrogenase (NAD+): GT370_10775, GT370_20390.
  Tryptamine => Indole-3-acetaldehyde. Tryptamine + H2O + Oxygen <=> Indole-3-acetaldehyde + Ammonia + Hydrogen peroxide (R02173, EC 1.4.3.4). Catalysed by monoamine oxidase: GT370_12700.
